Organism: Spirodela polyrhiza
Source: MapMan bin assignment (MapMan store resource 545)

Subgroup 1 (4):
spipo14g0001300, spipo1g0032800, spipo17g0042600, spipo8g0031000

Subgroup 2 (1):
spipo24g0027700

Accessory (1):
spipo18g0030700

RanGDP-specific nuclear import factor (3):
spipo1g0122300, spipo4g0056000, spipo7g0047600

MapMan bin: Protein translocation > nucleus > nucleocytoplasmic transport > RAN GTPase cycle
Identifier: 23.5.2.3
Parent bin: Protein translocation > nucleus > nucleocytoplasmic transport
Child terms with annotated genes: Protein translocation > nucleus > nucleocytoplasmic transport > RAN GTPase cycle > GTPase (Ran) (4); Protein translocation > nucleus > nucleocytoplasmic transport > RAN GTPase cycle > Ran-activating protein (Ran-GAP) (1); Protein translocation > nucleus > nucleocytoplasmic transport > RAN GTPase cycle > Ran-activation accessory protein (RanBP1) (1); Protein translocation > nucleus > nucleocytoplasmic transport > RAN GTPase cycle > RanGDP-specific nuclear import factor (NTF2) (3)
